Pathway: Cysteine and methionine metabolism - Pelodictyon luteolum
KEGG pathway plt00270
Organism: Pelodictyon luteolum (Prokaryotes > Bacteria > Chlorobiota > Pelodictyon)
Genes are placed on KEGG's reference pathway by orthology. The organism may not use every step.
Class: Metabolism > Amino acid metabolism

## Cysteine biosynthesis, serine => cysteine (module M00021, complete in this genome)
1) L-Serine <=> O-Acetyl-L-serine. L-Serine + Acetyl-CoA <=> O-Acetyl-L-serine + CoA (R00586, EC 2.3.1.30). Catalysed by serine O-acetyltransferase: Plut_1371, Plut_1437.
2) O-Acetyl-L-serine + Hydrogen sulfide => L-Cysteine. O-Acetyl-L-serine + Hydrogen sulfide <=> L-Cysteine + Acetate (R00897, EC 2.5.1.47). Catalysed by cysteine synthase: Plut_0234, Plut_1551.

## Methionine biosynthesis, aspartate => homoserine => methionine (module M00017, partly present)
1) L-Aspartate => 4-Phospho-L-aspartate. ATP + L-Aspartate <=> ADP + 4-Phospho-L-aspartate (R00480, EC 2.7.2.4). Catalysed by aspartate kinase: Plut_2060; bifunctional aspartokinase / homoserine dehydrogenase 1: Plut_1983.
2) 4-Phospho-L-aspartate => L-Aspartate 4-semialdehyde. L-Aspartate 4-semialdehyde + Orthophosphate + NADP+ <=> 4-Phospho-L-aspartate + NADPH + H+ (R02291, EC 1.2.1.11). Catalysed by aspartate-semialdehyde dehydrogenase: Plut_0277.
3) L-Aspartate 4-semialdehyde <=> L-Homoserine. L-Homoserine + NAD+ <=> L-Aspartate 4-semialdehyde + NADH + H+ (R01773, EC 1.1.1.3). Catalysed by bifunctional aspartokinase / homoserine dehydrogenase 1: Plut_1983. Alternatively: L-Homoserine + NADP+ <=> L-Aspartate 4-semialdehyde + NADPH + H+ (R01775, EC 1.1.1.3). Catalysed by bifunctional aspartokinase / homoserine dehydrogenase 1: Plut_1983.
4) L-Homoserine <=> O-Succinyl-L-homoserine. Succinyl-CoA + L-Homoserine <=> CoA + O-Succinyl-L-homoserine (R01777, EC 2.3.1.46). Catalysed by homoserine O-acetyltransferase/O-succinyltransferase: Plut_0593.
5) O-Succinyl-L-homoserine => L-Cystathionine. O-Succinyl-L-homoserine + L-Cysteine <=> L-Cystathionine + Succinate (R03260, EC 2.5.1.48). Catalysed by cystathionine gamma-synthase: Plut_1548, Plut_1563.
6) From the product of step 3: L-Homoserine => O-Phospho-L-homoserine. ATP + L-Homoserine <=> ADP + O-Phospho-L-homoserine (R01771, EC 2.7.1.39). Catalysed by homoserine kinase: Plut_1986.
7) O-Phospho-L-homoserine => L-Cystathionine. Reaction R13363. No gene is listed for this step.
8) L-Cystathionine => L-Homocysteine. Reaction R01286. No gene is listed for this step.
9) L-Homocysteine => L-Methionine. 5-Methyltetrahydrofolate + L-Homocysteine <=> Tetrahydrofolate + L-Methionine (R00946, EC 2.1.1.13). Catalysed by 5-methyltetrahydrofolate--homocysteine methyltransferase: Plut_0315.

## Methionine degradation (module M00035, partly present)
1) L-Methionine => S-Adenosyl-L-methionine. Orthophosphate + Diphosphate + S-Adenosyl-L-methionine <=> ATP + L-Methionine + H2O (R00177, EC 2.5.1.6). Catalysed by S-adenosylmethionine synthetase: Plut_0551, Plut_0672.
2) S-Adenosyl-L-methionine => S-Adenosyl-L-homocysteine. Reaction R04858. No gene is listed for this step.
3) S-Adenosyl-L-homocysteine => L-Homocysteine. S-Adenosyl-L-homocysteine + H2O <=> Adenosine + L-Homocysteine (R00192, EC 3.13.2.1). Catalysed by adenosylhomocysteinase: Plut_0671.
4) L-Serine + L-Homocysteine => L-Cystathionine. L-Serine + L-Homocysteine <=> L-Cystathionine + H2O (R01290, EC 4.2.1.22). Catalysed by cystathionine beta-synthase: Plut_0281.

## Further reactions
* 5'-Methylthioadenosine => S-Methyl-5-thio-D-ribose 1-phosphate. 5'-Methylthioadenosine + Orthophosphate <=> Adenine + S-Methyl-5-thio-D-ribose 1-phosphate (R01402, EC 2.4.2.28). Catalysed by purine-nucleoside/S-methyl-5'-thioadenosine phosphorylase / adenosine deaminase: Plut_2101.
* S-Methyl-5-thio-D-ribose 1-phosphate <=> S-Methyl-5-thio-D-ribulose 1-phosphate (R04420, EC 5.3.1.23). Catalysed by methylthioribose-1-phosphate isomerase: Plut_0476.
* Methanethiol => L-Methionine. O-Acetyl-L-homoserine + Methanethiol <=> L-Methionine + Acetate (R00651, EC 2.5.1.49). Catalysed by O-acetylhomoserine (thiol)-lyase: Plut_0592, Plut_1549.
* L-Homoserine => O-Acetyl-L-homoserine. Acetyl-CoA + L-Homoserine <=> CoA + O-Acetyl-L-homoserine (R01776, EC 2.3.1.31). Catalysed by homoserine O-acetyltransferase/O-succinyltransferase: Plut_0593.
* O-Acetyl-L-homoserine => L-Homocysteine. O-Acetyl-L-homoserine + Hydrogen sulfide <=> L-Homocysteine + Acetate (R01287, EC 2.5.1.49). Catalysed by O-acetylhomoserine (thiol)-lyase: Plut_0592, Plut_1549.
* O-Acetyl-L-homoserine => L-Homocysteine. O-Acetyl-L-homoserine + Thiosulfate + Thioredoxin + H+ <=> L-Homocysteine + Sulfite + Thioredoxin disulfide + Acetate (R02026). Catalysed by cystathionine gamma-synthase: Plut_1548, Plut_1563; O-acetylhomoserine (thiol)-lyase: Plut_0592, Plut_1549.
* O-Acetyl-L-homoserine => L-Cystathionine. O-Acetyl-L-homoserine + L-Cysteine <=> L-Cystathionine + Acetate (R03217, EC 2.5.1.48). Catalysed by cystathionine gamma-synthase: Plut_1548, Plut_1563.
* O-Succinyl-L-homoserine => 2-Oxobutanoate. O-Succinyl-L-homoserine + H2O <=> 2-Oxobutanoate + Succinate + Ammonia (R00999, EC 2.5.1.48). Catalysed by cystathionine gamma-synthase: Plut_1548, Plut_1563.
* 2-Oxobutanoate <=> (S)-2-Aminobutanoate. (S)-2-Aminobutanoate + 2-Oxoglutarate <=> 2-Oxobutanoate + L-Glutamate (R10991, EC 2.6.1.42). Catalysed by branched-chain amino acid aminotransferase: Plut_1601.
* O-Succinyl-L-homoserine => L-Homocysteine. O-Succinyl-L-homoserine + Hydrogen sulfide <=> L-Homocysteine + Succinate (R01288, EC 2.5.1.48). Catalysed by cystathionine gamma-synthase: Plut_1548, Plut_1563.
* 3-Sulfino-L-alanine => 3-Sulfinylpyruvate. 3-Sulfino-L-alanine + 2-Oxoglutarate <=> 3-Sulfinylpyruvate + L-Glutamate (R02619, EC 2.6.1.1). Catalysed by aspartate aminotransferase: Plut_1189.
* L-Cysteine <=> Mercaptopyruvate. L-Cysteine + 2-Oxoglutarate <=> Mercaptopyruvate + Glutamate (R00896, EC 2.6.1.1). Catalysed by aspartate aminotransferase: Plut_1189.
* L-Cysteate <=> 3-Sulfopyruvate. L-Cysteate + 2-Oxoglutarate <=> 3-Sulfopyruvate + L-Glutamate (R02433, EC 2.6.1.1). Catalysed by aspartate aminotransferase: Plut_1189.
* O-Phospho-L-serine => L-Cysteine. O-Phospho-L-serine + Hydrogen sulfide <=> L-Cysteine + Orthophosphate (R07274, EC 2.5.1.47). Catalysed by cysteine synthase: Plut_0234, Plut_1551.
* (2R)-3-Sulfolactate <=> 3-Sulfopyruvate. (2R)-3-Sulfolactate + NAD+ <=> 3-Sulfopyruvate + NADH + H+ (R07136, EC 1.1.1.37). Catalysed by malate dehydrogenase: Plut_1510.

## Modules complete in this genome
* Cysteine biosynthesis, serine => cysteine (M00021)
